Organism: Mesorhizobium plurifarium. Proteins placed by automatic annotation (unreviewed entries).

Member: aldose 1-epimerase (EC 5.1.3.3). Genes: Galm (MPL3356_60151, A0A090E856)
  alpha-D-glucose = beta-D-glucose [RHEA:10264]

Pathway: hexose metabolism (carbohydrate metabolism) in Mesorhizobium plurifarium.
